# RNA biosynthesis > transcriptional regulation > transcriptional repression > PPD-KIX repressor complex > component PEAPOD

Organism: Durio zibethinus
Source: MapMan bin assignment (PLAZA 5.0)

Genes assigned to this bin (4):
- Duzib133G1145
- Duzib138G1309
- Duzib151G1159
- Duzib211G0433

Identifier: 15.5.51.7.1
Parent bin: RNA biosynthesis > transcriptional regulation > transcriptional repression > PPD-KIX repressor complex
